Pathway: Glycerophospholipid metabolism - Macaca mulatta (rhesus monkey)
KEGG pathway mcc00564
Organism: Macaca mulatta (rhesus monkey) (Eukaryotes > Animals > Mammals > Primates)
Projected from a reference pathway through KEGG orthologs, so not all of it need apply to this organism.
Class: Metabolism > Lipid metabolism

[Phosphatidylcholine (PC) biosynthesis, choline => PC (module M00090, complete in this genome)]
1) Choline => Choline phosphate. ATP + Choline <=> ADP + Choline phosphate (R01021, EC 2.7.1.32). Catalysed by choline/ethanolamine kinase: CHKA (710564), CHKB (716377).
2) Choline phosphate => CDP-choline. CTP + Choline phosphate <=> Diphosphate + CDP-choline (R01890, EC 2.7.7.15). Catalysed by choline-phosphate cytidylyltransferase: PCYT1B (701760), PCYT1A (722105).
3) CDP-choline => Phosphatidylcholine. CDP-choline + 1,2-Diacyl-sn-glycerol <=> CMP + Phosphatidylcholine (R01321, EC 2.7.8.2). Catalysed by diacylglycerol cholinephosphotransferase: CHPT1 (696056); choline/ethanolamine phosphotransferase: CEPT1 (702700).

[Phosphatidylcholine (PC) biosynthesis, PE => PC (module M00091, complete in this genome)]
1) Phosphatidylethanolamine => Phosphatidyl-N-methylethanolamine. S-Adenosyl-L-methionine + Phosphatidylethanolamine <=> S-Adenosyl-L-homocysteine + Phosphatidyl-N-methylethanolamine (R02056, EC 2.1.1.17). Catalysed by phosphatidylethanolamine/phosphatidyl-N-methylethanolamine N-methyltransferase: PEMT (699083).
2) Phosphatidyl-N-methylethanolamine => Phosphatidyl-N-dimethylethanolamine. S-Adenosyl-L-methionine + Phosphatidyl-N-methylethanolamine <=> S-Adenosyl-L-homocysteine + Phosphatidyl-N-dimethylethanolamine (R03424, EC 2.1.1.71). Catalysed by phosphatidylethanolamine/phosphatidyl-N-methylethanolamine N-methyltransferase: PEMT.
3) Phosphatidyl-N-dimethylethanolamine => Phosphatidylcholine. S-Adenosyl-L-methionine + Phosphatidyl-N-dimethylethanolamine <=> S-Adenosyl-L-homocysteine + Phosphatidylcholine (R01320, EC 2.1.1.71). Catalysed by phosphatidylethanolamine/phosphatidyl-N-methylethanolamine N-methyltransferase: PEMT.

[Phosphatidylethanolamine (PE) biosynthesis, ethanolamine => PE (module M00092, complete in this genome)]
1) Ethanolamine => Ethanolamine phosphate. ATP + Ethanolamine <=> ADP + Ethanolamine phosphate (R01468, EC 2.7.1.82). Catalysed by ethanolamine kinase: ETNK2 (700683), ETNK1 (707177); choline/ethanolamine kinase: CHKA, CHKB.
2) Ethanolamine phosphate => CDP-ethanolamine. CTP + Ethanolamine phosphate <=> Diphosphate + CDP-ethanolamine (R02038, EC 2.7.7.14). Catalysed by ethanolamine-phosphate cytidylyltransferase: PCYT2 (715006).
3) CDP-ethanolamine => Phosphatidylethanolamine. CDP-ethanolamine + 1,2-Diacyl-sn-glycerol <=> CMP + Phosphatidylethanolamine (R02057, EC 2.7.8.1). Catalysed by ethanolaminephosphotransferase: SELENOI (698276); choline/ethanolamine phosphotransferase: CEPT1.

[Phosphatidylethanolamine (PE) biosynthesis, PA => PS => PE (module M00093, partly present)]
1) Phosphatidate => CDP-diacylglycerol. CTP + Phosphatidate <=> Diphosphate + CDP-diacylglycerol (R01799, EC 2.7.7.41). Catalysed by phosphatidate cytidylyltransferase: CDS1 (706649), CDS2 (718026).
2) CDP-diacylglycerol => Phosphatidylserine. Reaction R01800. No gene is listed for this step.
3) Phosphatidylserine => Phosphatidylethanolamine. Phosphatidylserine <=> Phosphatidylethanolamine + CO2 (R02055, EC 4.1.1.65). Catalysed by phosphatidylserine decarboxylase: PISD (716905).

[Further reactions]
* Choline => Acetylcholine. Acetyl-CoA + Choline <=> CoA + Acetylcholine (R01023, EC 2.3.1.6). Catalysed by choline O-acetyltransferase: CHAT (709977).
* Acetylcholine => Choline. Acetylcholine + H2O <=> Choline + Acetate (R01026, EC 3.1.1.7). Catalysed by acetylcholinesterase: ACHE (713370).
* Choline phosphate => Choline. Choline phosphate + H2O <=> Choline + Orthophosphate (R06871, EC 3.1.3.75). Catalysed by phosphoethanolamine/phosphocholine phosphatase: PHOSPHO1 (698959).
* Phosphatidylcholine => Phosphatidate. Phosphatidylcholine + H2O <=> Phosphatidate + Choline (R01310, EC 3.1.4.4). Catalysed by phospholipase D1/2: PLD1 (694963), PLD2 (721573); phospholipase D3/4: PLD3 (701083), PLD4 (707527).
* Phosphatidate => 1,2-Diacyl-sn-glycerol. Phosphatidate + H2O <=> 1,2-Diacyl-sn-glycerol + Orthophosphate (R02239, EC 3.1.3.4). Catalysed by phospholipid phosphatase: PLPP1 (706539), PLPP3 (715993), PLPP2 (721004); phosphatidate phosphatase LPIN: LPIN2 (695641), LPIN3 (696329), LPIN1 (697682); diacylglycerol diphosphate phosphatase / phosphatidate phosphatase: PLPP5 (704395), PLPP4 (704483).
* 1,2-Diacyl-sn-glycerol => Phosphatidate. ATP + 1,2-Diacyl-sn-glycerol <=> ADP + Phosphatidate (R02240, EC 2.7.1.107). Catalysed by diacylglycerol kinase (ATP): DGKK (695126), DGKQ (696414), DGKH (699337), DGKG (699967), DGKI (709578), DGKA (710559), DGKE (712450), DGKZ (713198), DGKD (714210), DGKB (715254).
* Phosphatidylcholine => 1-Acyl-sn-glycero-3-phosphocholine. Phosphatidylcholine + H2O <=> 1-Acyl-sn-glycero-3-phosphocholine + Fatty acid (R01315, EC 3.1.1.4). Catalysed by secretory phospholipase A2: PLA2G2F (100430900), PLA2G1B (696712), PLA2G12A (697726), PLA2G2E (704299), PLA2G2A (704520), PLA2G5 (704629), PLA2G2D (704735), PLA2G12B (708031), PLA2G2C (717084), 717517, PLA2G3 (718321); phospholipase B1, membrane-associated: PLB1 (100424557); cytosolic phospholipase A2: PLA2G4E (100424593), PLA2G4B (100533113), PLA2G4D (707592), PLA2G4F (707690), PLA2G4A (716635), PLA2G4C (718510); calcium-independent phospholipase A2: PLA2G6 (700184); HRAS-like suppressor 3: PLAAT3 (722178), PLAAT2 (722182).
* 1-Acyl-sn-glycero-3-phosphocholine => Phosphatidylcholine. Acyl-CoA + 1-Acyl-sn-glycero-3-phosphocholine <=> CoA + Phosphatidylcholine (R01318, EC 2.3.1.23). Catalysed by lysophosphatidylcholine acyltransferase / lyso-PAF acetyltransferase: LPCAT2 (698605), LPCAT1 (710144); lysophospholipid acyltransferase: LPCAT4 (696388); lysophospholipid acyltransferase 5: LPCAT3 (714639).
* Phosphatidylcholine => 2-Acyl-sn-glycero-3-phosphocholine. Phosphatidylcholine + H2O <=> 2-Acyl-sn-glycero-3-phosphocholine + Fatty acid (R01316, EC 3.1.1.32). Catalysed by HRAS-like suppressor 3: PLAAT3, PLAAT2.
* Phosphatidylcholine => 1-Acyl-sn-glycero-3-phosphocholine. Phosphatidylcholine + Sterol <=> 1-Acyl-sn-glycero-3-phosphocholine + Steryl ester (R02114, EC 2.3.1.43). Catalysed by lecithin-cholesterol acyltransferase: LCAT (701872).
* 1-Acyl-sn-glycero-3-phosphocholine => sn-Glycero-3-phosphocholine. 1-Acyl-sn-glycero-3-phosphocholine + H2O <=> sn-Glycero-3-phosphocholine + Fatty acid (R02746, EC 3.1.1.5). Catalysed by lysophospholipase I: LYPLA1 (693700), 721016; lysophospholipase III: PLA2G15 (702619); phospholipase B1, membrane-associated: PLB1; lysophospholipid hydrolase: PNPLA6 (100426338), PNPLA7 (721508).
* sn-Glycero-3-phosphocholine => sn-Glycerol 3-phosphate + Choline. sn-Glycero-3-phosphocholine + H2O <=> Choline + sn-Glycerol 3-phosphate (R01030, EC 3.1.4.2). Catalysed by glycerophosphocholine phosphodiesterase GPCPD1: GPCPD1 (719117); glycerophosphocholine phosphodiesterase: GDPD5 (695518).
* sn-Glycerol 3-phosphate <=> Glycerone phosphate. sn-Glycerol 3-phosphate + NAD+ <=> Glycerone phosphate + NADH + H+ (R00842, EC 1.1.1.8). Catalysed by glycerol-3-phosphate dehydrogenase (NAD+): GPD1L (707723).
* Glycerone phosphate => Acylglycerone phosphate. Acyl-CoA + Glycerone phosphate <=> CoA + Acylglycerone phosphate (R01013, EC 2.3.1.42). Catalysed by glyceronephosphate O-acyltransferase: GNPAT (713603).
* 1-Acyl-sn-glycerol 3-phosphate => Phosphatidate. Phosphatidate + CoA <=> 1-Acyl-sn-glycerol 3-phosphate + Acyl-CoA (R02241, EC 2.3.1.51). Catalysed by lysophosphatidate acyltransferase: AGPAT2 (709753), AGPAT1 (717174); lysocardiolipin and lysophospholipid acyltransferase: LCLAT1 (704859); lysophospholipid acyltransferase 1/2: MBOAT2 (693653), MBOAT1 (706078); lysophosphatidic acid acyltransferase / lysophosphatidylinositol acyltransferase: AGPAT4 (704132), AGPAT3 (713301); lysophosphatidiate acyltransferase: AGPAT5 (716847).
* sn-Glycerol 3-phosphate <=> Glycerone phosphate. sn-Glycerol 3-phosphate + FAD <=> Glycerone phosphate + FADH2 (R00848, EC 1.1.5.3). Catalysed by glycerol-3-phosphate dehydrogenase: GPD2 (697192).
* sn-Glycerol 3-phosphate => 1-Acyl-sn-glycerol 3-phosphate. sn-Glycerol 3-phosphate + Acyl-CoA <=> 1-Acyl-sn-glycerol 3-phosphate + CoA (R00851, EC 2.3.1.15). Catalysed by glycerol-3-phosphate O-acyltransferase 1/2: 114675509, GPAM (696042), GPAT2 (707076); glycerol-3-phosphate O-acyltransferase 3/4: GPAT4 (710363), GPAT3 (713204).
* CDP-glycerol => sn-Glycerol 3-phosphate. CDP-glycerol + H2O <=> CMP + sn-Glycerol 3-phosphate (R00855, EC 3.6.1.16). Catalysed by manganese-dependent ADP-ribose/CDP-alcohol diphosphatase: ADPRM (717991).
* Phosphatidylcholine => Phosphatidylserine. Phosphatidylcholine + L-Serine <=> Phosphatidylserine + Choline (R07377). Catalysed by phosphatidylserine synthase 1: PTDSS1 (701486).
* Phosphatidylserine => 2-Acyl-sn-glycero-3-phosphoserine. Phosphatidylserine + H2O <=> 2-Acyl-sn-glycero-3-phosphoserine + Fatty acid (R04034, EC 3.1.1.111, 3.1.1.32). Catalysed by phosphatidylserine sn-1 acylhydrolase: PLA1A (712705); HRAS-like suppressor 3: PLAAT3, PLAAT2.
* 2-Acyl-sn-glycero-3-phosphocholine => sn-Glycero-3-phosphocholine. 2-Acyl-sn-glycero-3-phosphocholine + H2O <=> sn-Glycero-3-phosphocholine + Fatty acid (R02747, EC 3.1.1.5). Catalysed by lysophospholipase II: LYPLA2 (719074); phospholipase B1, membrane-associated: PLB1; lysophospholipid hydrolase: PNPLA6, PNPLA7.
* Phosphatidylethanolamine => Phosphatidate. Phosphatidylethanolamine + H2O <=> Ethanolamine + Phosphatidate (R02051, EC 3.1.4.4). Catalysed by phospholipase D1/2: PLD1, PLD2; phospholipase D3/4: PLD3, PLD4.
* Phosphatidylethanolamine => Ethanolamine phosphate + 1,2-Diacyl-sn-glycerol. Phosphatidylethanolamine + H2O <=> 1,2-Diacyl-sn-glycerol + Ethanolamine phosphate (R02052, EC 3.1.4.62). Catalysed by sphingomyelin synthase / ceramide phosphoethanolamine synthase / phosphatidylethanolamine phospholipase C: SGMS2 (695947), SGMS1 (704027); ceramide phosphoethanolamine synthase / phosphatidylethanolamine phospholipase C: SAMD8 (704361).
* Ethanolamine phosphate => Acetaldehyde. Ethanolamine phosphate + H2O <=> Acetaldehyde + Ammonia + Orthophosphate (R00748, EC 4.2.3.2). Catalysed by ethanolamine-phosphate phospho-lyase: ETNPPL (696880).
* Ethanolamine phosphate => Ethanolamine. Ethanolamine phosphate + H2O <=> Ethanolamine + Orthophosphate (R06870, EC 3.1.3.75). Catalysed by phosphoethanolamine/phosphocholine phosphatase: PHOSPHO1.
* Phosphatidylethanolamine => 1-Acyl-sn-glycero-3-phosphoethanolamine. Phosphatidylethanolamine + H2O <=> 1-Acyl-sn-glycero-3-phosphoethanolamine + Fatty acid (R02053, EC 3.1.1.4). Catalysed by secretory phospholipase A2: PLA2G2F, PLA2G1B, PLA2G12A, PLA2G2E, PLA2G2A, PLA2G5, PLA2G2D, PLA2G12B, PLA2G2C, 717517, PLA2G3; phospholipase B1, membrane-associated: PLB1; cytosolic phospholipase A2: PLA2G4E, PLA2G4B, PLA2G4D, PLA2G4F, PLA2G4A, PLA2G4C; calcium-independent phospholipase A2: PLA2G6; HRAS-like suppressor 3: PLAAT3, PLAAT2.
* 1-Acyl-sn-glycero-3-phosphoethanolamine => sn-Glycero-3-phosphoethanolamine. 1-Acyl-sn-glycero-3-phosphoethanolamine + H2O <=> Fatty acid + sn-Glycero-3-phosphoethanolamine (R03416, EC 3.1.1.5). Catalysed by lysophospholipase I: LYPLA1, 721016; phospholipase B1, membrane-associated: PLB1; lysophospholipid hydrolase: PNPLA6, PNPLA7.
* sn-Glycero-3-phosphoethanolamine => Ethanolamine + sn-Glycerol 3-phosphate. sn-Glycero-3-phosphoethanolamine + H2O <=> Ethanolamine + sn-Glycerol 3-phosphate (R01470, EC 3.1.4.2). Catalysed by glycerophosphocholine phosphodiesterase GPCPD1: GPCPD1; glycerophosphocholine phosphodiesterase: GDPD5.
* 1-Acyl-sn-glycero-3-phosphoethanolamine => Phosphatidylethanolamine. Phosphatidylethanolamine + CoA <=> 1-Acyl-sn-glycero-3-phosphoethanolamine + Acyl-CoA (R04480, EC 2.3.1.23). Catalysed by lysophospholipid acyltransferase: LPCAT4; lysophospholipid acyltransferase 5: LPCAT3; lysophospholipid acyltransferase 1/2: MBOAT2, MBOAT1.
* Phosphatidylethanolamine => 2-Acyl-sn-glycero-3-phosphoethanolamine. Phosphatidylethanolamine + H2O <=> 2-Acyl-sn-glycero-3-phosphoethanolamine + Fatty acid (R02054, EC 3.1.1.32). Catalysed by HRAS-like suppressor 3: PLAAT3, PLAAT2.
* 2-Acyl-sn-glycero-3-phosphoethanolamine => sn-Glycero-3-phosphoethanolamine. 2-Acyl-sn-glycero-3-phosphoethanolamine + H2O <=> Fatty acid + sn-Glycero-3-phosphoethanolamine (R03417, EC 3.1.1.5). Catalysed by lysophospholipase II: LYPLA2; phospholipase B1, membrane-associated: PLB1; lysophospholipid hydrolase: PNPLA6, PNPLA7.
* Phosphatidylethanolamine => Phosphatidylserine. Phosphatidylethanolamine + L-Serine <=> Phosphatidylserine + Ethanolamine (R07376, EC 2.7.8.29). Catalysed by phosphatidylserine synthase 2: 114669774, PTDSS2 (698582).
* CDP-diacylglycerol => Phosphatidylglycerophosphate. CDP-diacylglycerol + sn-Glycerol 3-phosphate <=> CMP + Phosphatidylglycerophosphate (R01801, EC 2.7.8.5). Catalysed by CDP-diacylglycerol---glycerol-3-phosphate 3-phosphatidyltransferase: PGS1 (710125).
* CDP-diacylglycerol + Phosphatidylglycerol => Cardiolipin. Phosphatidylglycerol + CDP-diacylglycerol <=> Cardiolipin + CMP (R02030, EC 2.7.8.41). Catalysed by cardiolipin synthase (CMP-forming): CRLS1 (718265).
* Monolysocardiolipin => Cardiolipin. Acyl-CoA + Monolysocardiolipin <=> CoA + Cardiolipin (R09037, EC 2.3.1.-). Catalysed by monolysocardiolipin acyltransferase: TAFAZZIN (574297); lysocardiolipin and lysophospholipid acyltransferase: LCLAT1.
* CDP-diacylglycerol => 1-Phosphatidyl-D-myo-inositol. CDP-diacylglycerol + myo-Inositol <=> CMP + 1-Phosphatidyl-D-myo-inositol (R01802, EC 2.7.8.11). Catalysed by CDP-diacylglycerol--inositol 3-phosphatidyltransferase: CDIPT (707141).
* 1-Acylglycerophosphoinositol => 1-Phosphatidyl-D-myo-inositol. Acyl-CoA + 1-Acylglycerophosphoinositol <=> CoA + 1-Phosphatidyl-D-myo-inositol (R09034, EC 2.3.1.-). Catalysed by lysocardiolipin and lysophospholipid acyltransferase: LCLAT1; lysophospholipid acyltransferase 7: MBOAT7 (693742); lysophosphatidic acid acyltransferase / lysophosphatidylinositol acyltransferase: AGPAT4, AGPAT3.
* 1-Acyl-sn-glycero-3-phosphoserine => Phosphatidylserine. Acyl-CoA + 1-Acyl-sn-glycero-3-phosphoserine <=> CoA + Phosphatidylserine (R09035, EC 2.3.1.-). Catalysed by lysophospholipid acyltransferase: LPCAT4; lysophospholipid acyltransferase 5: LPCAT3; lysophospholipid acyltransferase 1/2: MBOAT2, MBOAT1.
* 1-Acyl-sn-glycero-3-phosphoglycerol => Phosphatidylglycerol. Acyl-CoA + 1-Acyl-sn-glycero-3-phosphoglycerol <=> CoA + Phosphatidylglycerol (R09036, EC 2.3.1.-). Catalysed by lysophosphatidylcholine acyltransferase / lyso-PAF acetyltransferase: LPCAT2, LPCAT1; lysophospholipid acyltransferase: LPCAT4; lysocardiolipin and lysophospholipid acyltransferase: LCLAT1; lysophosphatidylglycerol acyltransferase 1: LPGAT1 (711398).

[Compounds on the reference map, across all species]
Acyl-CoA; L-Serine; Acetaldehyde; sn-Glycerol 3-phosphate; Glycerone phosphate; Choline; Phosphatidylcholine; Ethanolamine; CDP-diacylglycerol; CDP-choline; Phosphatidylglycerol; Ethanolamine phosphate; Phosphatidylethanolamine; Phosphatidate; CDP-glycerol; CDP-ethanolamine; Choline phosphate; sn-Glycerol 1-phosphate; 1,2-Diacyl-sn-glycerol; sn-Glycero-3-phosphocholine; 1-Acyl-sn-glycerol 3-phosphate; 1-Phosphatidyl-D-myo-inositol; N-Methylethanolamine phosphate; sn-Glycero-3-phosphoethanolamine; Phosphatidyl-N-methylethanolamine; Acetylcholine; Phosphatidylserine; Acylglycerone phosphate; 1-Acylglycerophosphoinositol; L-Serine-phosphoethanolamine; Phosphatidylglycerophosphate; 2-Acyl-sn-glycerol 3-phosphate; 1-Acyl-sn-glycero-3-phosphocholine; 2-Acyl-sn-glycero-3-phosphocholine; Phosphatidyl-N-dimethylethanolamine; 1-Acyl-sn-glycero-3-phosphoethanolamine; 3-(O-Geranylgeranyl)-sn-glycerol 1-phosphate; 2,3-Bis-(O-geranylgeranyl)-sn-glycerol 1-phosphate; 2-Acyl-sn-glycero-3-phosphoethanolamine; 2-Acyl-sn-glycero-3-phosphoserine; Aminoacyl-phosphatidylglycerol; Cardiolipin; Triethanolamine; Diethanolamine; Phosphodimethylethanolamine; CDP-2,3-bis-(O-geranylgeranyl)-sn-glycerol; 1-Acyl-sn-glycero-3-phosphoserine; 1-Acyl-sn-glycero-3-phosphoglycerol; Monolysocardiolipin; Diacylglycerylhomoserine; Diacylglyceryl-N,N,N-trimethylhomoserine; 2,3-Bis-(O-geranylgeranyl)-sn-glycero-1-phospho-L-serine; 2,3-Bis-(O-phytanyl)-sn-glycerol 1-phosphate; Heptaprenylglyceryl phosphate; Heptaprenylglycerol; Diacetylheptaprenylglycerol

[Modules complete in this genome]
* Phosphatidylcholine (PC) biosynthesis, choline => PC (M00090)
* Phosphatidylcholine (PC) biosynthesis, PE => PC (M00091)
* Phosphatidylethanolamine (PE) biosynthesis, ethanolamine => PE (M00092)

[Related pathways]
* Glycolysis / Gluconeogenesis; Glycine, serine and threonine metabolism; Glycerolipid metabolism; Inositol phosphate metabolism; Glycosylphosphatidylinositol (GPI)-anchor biosynthesis; Ether lipid metabolism; Pyruvate metabolism

[References]
* Racenis PV et al. The acyl dihydroxyacetone phosphate pathway enzymes for glycerolipid biosynthesis are present in the yeast Saccharomyces cerevisiae. J Bacteriol 174:5702-10 (1992) PMID:1512203
* Taniyama Y et al. Cloning and expression of a novel lysophospholipase which structurally resembles lecithin cholesterol acyltransferase. Biochem Biophys Res Commun 257:50-6 (1999) doi:10.1006/bbrc.1999.0411
* Athenstaedt K and Daum G. Phosphatidic acid, a key intermediate in lipid metabolism. Eur J Biochem 266:1-16 (1999) doi:10.1046/j.1432-1327.1999.00822.x
* Shields DJ et al. Membrane topography of human phosphatidylethanolamine N-methyltransferase. J Biol Chem 278:2956-62 (2003) doi:10.1074/jbc.M210904200
* Martinez-Morales F et al. Pathways for phosphatidylcholine biosynthesis in bacteria. Microbiology 149:3461-71 (2003) doi:10.1099/mic.0.26522-0
* Burgermeister M et al. Contribution of different pathways to the supply of phosphatidylethanolamine and phosphatidylcholine to mitochondrial membranes of the yeast Saccharomyces cerevisiae. Biochim Biophys Acta 1686:161-8 (2004) doi:10.1016/j.bbalip.2004.09.007
* Hsu L et al. Isolation and characterization of Escherichia coli K-12 mutants lacking both 2-acyl-glycerophosphoethanolamine acyltransferase and acyl-acyl carrier protein synthetase activity. J Biol Chem 266:13783-8 (1991) PMID:1649829
* Stone SJ and Vance JE. Phosphatidylserine synthase-1 and -2 are localized to mitochondria-associated membranes. J Biol Chem 275:34534-40 (2000) doi:10.1074/jbc.M002865200
